Pathway: Arginine biosynthesis - Vibrio ziniensis
KEGG pathway vzi00220
Organism: Vibrio ziniensis (Prokaryotes > Bacteria > other Gammaproteobacteria > Vibrio)
Derived from the reference map by orthology, which does not show that the pathway is active here.
Only part of this genome's gene assignments is listed here.
Class: Metabolism > Amino acid metabolism

Ornithine biosynthesis, glutamate => ornithine (module M00028, complete in this genome):
Step 1: L-Glutamate => N-Acetyl-L-glutamate. Acetyl-CoA + L-Glutamate <=> CoA + N-Acetyl-L-glutamate (R00259, EC 2.3.1.1). Catalysed by argininosuccinate lyase / amino-acid N-acetyltransferase: argH (G5S32_01155); amino-acid N-acetyltransferase: argA (G5S32_11530).
Step 2: N-Acetyl-L-glutamate => N-Acetyl-L-glutamate 5-phosphate. ATP + N-Acetyl-L-glutamate <=> ADP + N-Acetyl-L-glutamate 5-phosphate (R02649, EC 2.7.2.8). Catalysed by acetylglutamate kinase: argB (G5S32_01145).
Step 3: N-Acetyl-L-glutamate 5-phosphate => N-Acetyl-L-glutamate 5-semialdehyde. N-Acetyl-L-glutamate 5-semialdehyde + Orthophosphate + NADP+ <=> N-Acetyl-L-glutamate 5-phosphate + NADPH + H+ (R03443, EC 1.2.1.38). Catalysed by N-acetyl-gamma-glutamyl-phosphate reductase: argC (G5S32_01140).
Step 4: N-Acetyl-L-glutamate 5-semialdehyde => N-Acetylornithine. N-Acetylornithine + 2-Oxoglutarate <=> N-Acetyl-L-glutamate 5-semialdehyde + L-Glutamate (R02283, EC 2.6.1.11). Catalysed by acetylornithine/N-succinyldiaminopimelate aminotransferase: G5S32_01250.
Step 5: N-Acetylornithine => L-Ornithine. N-Acetylornithine + H2O <=> Acetate + L-Ornithine (R00669, EC 3.5.1.16). Catalysed by acetylornithine deacetylase: argE (G5S32_01135).

Arginine biosynthesis, ornithine => arginine (module M00844, complete in this genome):
Step 1: Carbamoyl phosphate + L-Ornithine => L-Citrulline. Carbamoyl phosphate + L-Ornithine <=> Orthophosphate + L-Citrulline (R01398, EC 2.1.3.3). Catalysed by ornithine carbamoyltransferase: argF (G5S32_01770).
Step 2: L-Citrulline + L-Aspartate => N-(L-Arginino)succinate. ATP + L-Citrulline + L-Aspartate <=> AMP + Diphosphate + N-(L-Arginino)succinate (R01954, EC 6.3.4.5). Catalysed by argininosuccinate synthase: G5S32_01150.
Step 3: N-(L-Arginino)succinate => L-Arginine + Fumarate. N-(L-Arginino)succinate <=> Fumarate + L-Arginine (R01086, EC 4.3.2.1). Catalysed by argininosuccinate lyase / amino-acid N-acetyltransferase: argH.

Ornithine-ammonia cycle (module M00978, partly present):
Step 1: Ammonia => L-Glutamine. ATP + L-Glutamate + Ammonia <=> ADP + Orthophosphate + L-Glutamine (R00253, EC 6.3.1.2). Catalysed by glutamine synthetase: glnA (G5S32_00650).
Step 2: L-Glutamine => Carbamoyl phosphate. 2 ATP + L-Glutamine + HCO3- + H2O <=> 2 ADP + Orthophosphate + L-Glutamate + Carbamoyl phosphate (R00575, EC 6.3.5.5). Catalysed by carbamoyl-phosphate synthase large subunit: carB (G5S32_11885); carbamoyl-phosphate synthase small subunit: carA (G5S32_11890).
Step 3: Carbamoyl phosphate => L-Citrulline. Reaction R01398 (argF), as in step 1 of module M00844.
Step 4: L-Citrulline => N-(L-Arginino)succinate. Reaction R01954 (G5S32_01150), as in step 2 of module M00844.
Step 5: N-(L-Arginino)succinate => L-Arginine. Reaction R01086 (argH), as in step 3 of module M00844.
Step 6: L-Arginine => CO2 + Ammonia. Reaction R13308.

Further reactions:
- N-Acetyl-L-citrulline => L-Citrulline. N-Acetyl-L-citrulline + H2O <=> Acetate + L-Citrulline (R09107, EC 3.5.1.16). Catalysed by acetylornithine deacetylase: argE.
- L-Glutamate <=> Ammonia. L-Glutamate + NAD+ + H2O <=> 2-Oxoglutarate + Ammonia + NADH + H+ (R00243, EC 1.4.1.2). Catalysed by glutamate dehydrogenase: G5S32_06975.
- L-Glutamine => Ammonia. L-Glutamine + H2O <=> L-Glutamate + Ammonia (R00256, EC 3.5.1.2, 6.3.5.5). Catalysed by glutaminase: glsB (G5S32_12705); carbamoyl-phosphate synthase large subunit: carB; carbamoyl-phosphate synthase small subunit: carA.
- Urea <=> Urea-1-carboxylate. ATP + Urea + HCO3- <=> ADP + Orthophosphate + Urea-1-carboxylate (R00774, EC 6.3.4.6). Catalysed by urea/guanidine carboxylase: uca (G5S32_06705).
- Urea-1-carboxylate => CO2. Urea-1-carboxylate + H2O <=> 2 CO2 + 2 Ammonia (R00005, EC 3.5.1.54). Catalysed by allophanate hydrolase: atzF (G5S32_06710).
- Urea => Ammonia + HCO3-. Urea + 2 H2O <=> HCO3- + 2 Ammonia (R13420, EC 3.5.1.5). Catalysed by urease subunit alpha: ureC (G5S32_20965); urease subunit beta: G5S32_20970; urease subunit gamma: ureA (G5S32_20975).
- 2-Oxoglutarate => L-Glutamate. L-Alanine + 2-Oxoglutarate <=> Pyruvate + L-Glutamate (R00258, EC 2.6.1.2). Catalysed by alanine-synthesizing transaminase: G5S32_09720.

Modules complete in this genome:
- Ornithine biosynthesis, glutamate => ornithine (M00028)
- Arginine biosynthesis, ornithine => arginine (M00844)
